A KEGG organism pathway
Organism: Phnomibacter ginsenosidimutans (Prokaryotes > Bacteria > Bacteroidota > Phnomibacter)
Derived from the reference map by orthology, which does not show that the pathway is active here.
Only part of this genome's gene assignments is listed here.

Genes
- GLV81_00795: glucosylceramidase [K01201; EC 3.2.1.45]
- GLV81_00800: glycosyl hydrolase [K01201; EC 3.2.1.45]
- hutH (GLV81_11070): histidine ammonia-lyase [K01745; EC 4.3.1.3]

The pathway described above: Cornified envelope formation - Phnomibacter ginsenosidimutans
KEGG pathway fls04382
Class: Organismal Systems > Development and regeneration
